# Ubiquinone and other terpenoid-quinone biosynthesis - Olleya aquimaris
KEGG pathway oaq00130
Organism: Olleya aquimaris (Prokaryotes > Bacteria > Bacteroidota > Olleya)
Projected from a reference pathway through KEGG orthologs, so not all of it need apply to this organism.
Class: Metabolism > Metabolism of cofactors and vitamins

[Menaquinone biosynthesis, chorismate (+ polyprenyl-PP) => menaquinol (module M00116, partly present)]
(1) Chorismate <=> Isochorismate (R01717, EC 5.4.4.2). Catalysed by isochorismate synthase: DZC78_03205.
(2) Isochorismate => 2-Succinyl-5-enolpyruvyl-6-hydroxy-3-cyclohexene-1-carboxylate. Isochorismate + 2-Oxoglutarate <=> 2-Succinyl-5-enolpyruvyl-6-hydroxy-3-cyclohexene-1-carboxylate + CO2 (R08165, EC 2.2.1.9). Catalysed by 2-succinyl-5-enolpyruvyl-6-hydroxy-3-cyclohexene-1-carboxylate synthase: DZC78_03200.
(3) 2-Succinyl-5-enolpyruvyl-6-hydroxy-3-cyclohexene-1-carboxylate => (1R,6R)-6-Hydroxy-2-succinylcyclohexa-2,4-diene-1-carboxylate. Reaction R08166. No gene is listed for this step.
(4) (1R,6R)-6-Hydroxy-2-succinylcyclohexa-2,4-diene-1-carboxylate => 2-Succinylbenzoate. 2-Succinylbenzoate + H2O <=> (1R,6R)-6-Hydroxy-2-succinylcyclohexa-2,4-diene-1-carboxylate (R04031, EC 4.2.1.113). Catalysed by o-succinylbenzoate synthase: DZC78_03155.
(5) 2-Succinylbenzoate => 2-Succinylbenzoyl-CoA. ATP + 2-Succinylbenzoate + CoA <=> AMP + Diphosphate + 2-Succinylbenzoyl-CoA (R04030, EC 6.2.1.26). Catalysed by o-succinylbenzoate---CoA ligase: DZC78_03145.
(6) 2-Succinylbenzoyl-CoA <=> 1,4-Dihydroxy-2-naphthoyl-CoA. 2-Succinylbenzoyl-CoA <=> 1,4-Dihydroxy-2-naphthoyl-CoA + H2O (R07263, EC 4.1.3.36). Catalysed by naphthoate synthase: DZC78_03170.
(7) 1,4-Dihydroxy-2-naphthoyl-CoA => 1,4-Dihydroxy-2-naphthoate. 1,4-Dihydroxy-2-naphthoyl-CoA + H2O <=> 1,4-Dihydroxy-2-naphthoate + CoA (R07262, EC 3.1.2.28). Catalysed by 1,4-dihydroxy-2-naphthoyl-CoA hydrolase: DZC78_03210.
(8) 1,4-Dihydroxy-2-naphthoate + all-trans-Polyprenyl diphosphate => Demethylmenaquinol. all-trans-Polyprenyl diphosphate + 1,4-Dihydroxy-2-naphthoate <=> Demethylmenaquinol + Diphosphate + CO2 (R10757, EC 2.5.1.74). Catalysed by 1,4-dihydroxy-2-naphthoate polyprenyltransferase: menA (DZC78_03165).
(9) Demethylmenaquinol => Menaquinol. Demethylmenaquinol + S-Adenosyl-L-methionine <=> Menaquinol + S-Adenosyl-L-homocysteine (R09736, EC 2.1.1.163). Catalysed by demethylmenaquinone methyltransferase / 2-methoxy-6-polyprenyl-1,4-benzoquinol methylase: ubiE (DZC78_12665).

[Further reactions]
- 2-Methoxy-6-all-trans-polyprenyl-1,4-benzoquinol => 5-Methoxy-2-methyl-3-(all-trans-polyprenyl)benzene-1,4-diol. S-Adenosyl-L-methionine + 2-Methoxy-6-all-trans-polyprenyl-1,4-benzoquinol <=> S-Adenosyl-L-homocysteine + 5-Methoxy-2-methyl-3-(all-trans-polyprenyl)benzene-1,4-diol (R09737, EC 2.1.1.201). Catalysed by demethylmenaquinone methyltransferase / 2-methoxy-6-polyprenyl-1,4-benzoquinol methylase: ubiE.
- 3-(4-Hydroxyphenyl)pyruvate => Homogentisate. 3-(4-Hydroxyphenyl)pyruvate + Oxygen <=> Homogentisate + CO2 (R02521, EC 1.13.11.27). Catalysed by 4-hydroxyphenylpyruvate dioxygenase: hppD (DZC78_08990).
- 2-Polyprenyl-6-methoxy-1,4-benzoquinone + S-Adenosyl-L-methionine <=> 2-Polyprenyl-3-methyl-6-methoxy-1,4-benzoquinone + S-Adenosyl-L-homocysteine (R08774). Catalysed by demethylmenaquinone methyltransferase / 2-methoxy-6-polyprenyl-1,4-benzoquinol methylase: ubiE.
